MapMan bin: Lipid metabolism > lipid degradation > sphingolipid degradation > glucosylceramidase (GCD)
Species: Tripterygium wilfordii
Database: MapMan bin assignment (PLAZA 5.0)
Identifier: 5.7.5.1
Parent bin: Lipid metabolism > lipid degradation > sphingolipid degradation

Genes assigned to this bin (5):
- TWI09G1409
- TWI12G0246
- TWI12G1458
- TWI59G1321
- TWI75G0255
